MapMan bin: Protein homeostasis > autophagy > initiation complex > kinase component ATG1
Species: Aegilops tauschii
Database: MapMan bin assignment (PLAZA 5.0)
Identifier: 19.3.1.1
Parent bin: Protein homeostasis > autophagy > initiation complex

Genes assigned to this bin (3):
- AET4Gv20810100
- AET2Gv21265200
- AET4Gv20537800
